EMBL GEMs Singulisphaera acidiphila DSM 18658: Cofactor and Prosthetic Group Biosynthesis
Organism: Singulisphaera acidiphila DSM 18658
120 reactions and 104 genes.
The model file names no subsystems; reactions are grouped by the subsystem or pathway that their identifiers have in BiGG, VMH, KEGG or MetaCyc, so a group may be only a fragment of its pathway.

1. 4-amino-4-deoxychorismate synthase (ADCS), EC 2.6.1.85
   Chorismate + L-Glutamine -> 4-amino-4-deoxychorismate + L-Glutamate  (cytosol)
   Genes: WP_015249489.1 and WP_015249715.1

2. 4-aminobenzoate synthase (ADCL), EC 4.1.3.38
   4-amino-4-deoxychorismate -> 4-Aminobenzoate + H+ + Pyruvate  (cytosol)
   Genes: WP_015249488.1

3. Dihydropteroate synthase (DHPS2), EC 2.5.1.15
   4-Aminobenzoate + 6-hydroxymethyl-dihydropterin pyrophosphate -> Dihydropteroate + Diphosphate  (cytosol)
   Genes: WP_015249958.1

4. Dihydrofolate synthase (DHFS), EC 6.3.2.17
   ATP + Dihydropteroate + L-Glutamate -> ADP + 7,8-Dihydrofolate + H+ + Phosphate  (cytosol)
   Genes: WP_015249958.1 or WP_020466786.1

5. Dihydrofolate reductase (DHFR), EC 1.5.1.3
   7,8-Dihydrofolate + H+ + NADPH <-> NADP+ + 5,6,7,8-Tetrahydrofolate  (cytosol)
   Genes: WP_015246974.1

6. 1-deoxy-D-xylulose 5-phosphate synthase (DXPS), EC 2.2.1.7
   Glyceraldehyde 3-phosphate + H+ + Pyruvate -> CO2 + 1-deoxy-D-xylulose 5-phosphate  (cytosol)
   Genes: WP_015250556.1

7. 1-deoxy-D-xylulose reductoisomerase (DXPRIi), EC 1.1.1.267
   1-deoxy-D-xylulose 5-phosphate + H+ + NADPH -> 2-C-methyl-D-erythritol 4-phosphate + NADP+  (cytosol)
   Genes: WP_015245798.1

8. 2-C-methyl-D-erythritol 4-phosphate cytidylyltransferase (MEPCT), EC 2.7.7.60
   2-C-methyl-D-erythritol 4-phosphate + CTP + H+ -> 4-(cytidine 5'-diphospho)-2-C-methyl-D-erythritol + Diphosphate  (cytosol)
   Genes: WP_015248131.1

9. 4-(cytidine 5'-diphospho)-2-C-methyl-D-erythritol kinase (CDPMEK), EC 2.7.1.148
   4-(cytidine 5'-diphospho)-2-C-methyl-D-erythritol + ATP -> 2-phospho-4-(cytidine 5'-diphospho)-2-C-methyl-D-erythritol + ADP + H+  (cytosol)
   Genes: WP_015248669.1

10. 2-C-methyl-D-erythritol 2,4-cyclodiphosphate synthase (MECDPS), EC 4.6.1.12
   2-phospho-4-(cytidine 5'-diphospho)-2-C-methyl-D-erythritol -> 2-C-methyl-D-erythritol 2,4-cyclodiphosphate + CMP  (cytosol)
   Genes: WP_015248510.1

11. 2C-methyl-D-erythritol 2,4 cyclodiphosphate dehydratase (MECDPDH2)
   2-C-methyl-D-erythritol 2,4-cyclodiphosphate + NADH -> 1-hydroxy-2-methyl-2-(E)-butenyl 4-diphosphate + H2O + NAD+  (cytosol)
   Genes: WP_015245452.1 or WP_015248466.1

12. 1-hydroxy-2-methyl-2-(E)-butenyl 4-diphosphate reductase (dmpp) (DMPPS), EC 1.17.1.2
   H+ + 1-hydroxy-2-methyl-2-(E)-butenyl 4-diphosphate + NADH -> Dimethylallyl diphosphate + H2O + NAD+  (cytosol)
   Genes: WP_015245712.1 or WP_015246467.1 or WP_015248813.1

13. Dimethylallyltranstransferase (DMATT), EC 2.5.1.1
   Dimethylallyl diphosphate + Isopentenyl diphosphate -> Geranyl diphosphate + Diphosphate  (cytosol)
   Genes: WP_015246117.1 or WP_015250555.1

14. Geranyltranstransferase (GRTT), EC 2.5.1.10
   Geranyl diphosphate + Isopentenyl diphosphate -> Farnesyl diphosphate + Diphosphate  (cytosol)
   Genes: WP_015246117.1 or WP_015248476.1 or WP_015250555.1

15. Octaprenyl pyrophosphate synthase (OCTDPS), EC 2.5.1.90
   Farnesyl diphosphate + 5 Isopentenyl diphosphate -> All-trans-Octaprenyl diphosphate + 5 Diphosphate  (cytosol)
   Genes: WP_015246117.1

16. 1,4-dihydroxy-2-naphthoate octaprenyltransferase (DHNAOT4), EC 2.5.1.74
   1,4-Dihydroxy-2-naphthoate + H+ + All-trans-Octaprenyl diphosphate -> 2-Demethylmenaquinol 8 + CO2 + Diphosphate  (cytosol)
   Genes: WP_015245242.1 and WP_015245244.1

17. S-adenosylmethione:2-demthylmenaquinole methyltransferase (menaquinone 8) (AMMQLT8), EC 2.1.1.163
   2-Demethylmenaquinol 8 + S-Adenosyl-L-methionine -> S-Adenosyl-L-homocysteine + H+ + Menaquinol 8  (cytosol)
   Genes: WP_015244236.1 or WP_015245241.1 or WP_015247901.1 or WP_015248018.1

18. Undecaprenyl diphosphate synthase (UDCPDPS), EC 2.5.1, 2.5.1.31, 2.5.1.
   Farnesyl diphosphate + 8 Isopentenyl diphosphate -> 8 Diphosphate + Undecaprenyl diphosphate  (cytosol)
   Genes: WP_015249943.1

19. 1-hydroxy-2-methyl-2-(E)-butenyl 4-diphosphate reductase (ipdp) (IPDPS), EC 1.17.1.2
   H+ + 1-hydroxy-2-methyl-2-(E)-butenyl 4-diphosphate + NADH -> H2O + Isopentenyl diphosphate + NAD+  (cytosol)
   Genes: WP_015245712.1 or WP_015246467.1 or WP_015248813.1

20. Pyridoxine 5'-phosphate synthase (PDX5PS)
   1-deoxy-D-xylulose 5-phosphate + NAD+ + O-Phospho-4-hydroxy-L-threonine -> CO2 + H+ + 2 H2O + NADH + Pyridoxine 5'-phosphate + Phosphate  (cytosol)
   Genes: WP_015246078.1 or (WP_015246078.1 and WP_015248827.1)

21. Pyridoxine 5'-phosphate oxidase (PDX5POi), EC 1.4.3.5
   O2 + Pyridoxine 5'-phosphate -> Hydrogen peroxide + Pyridoxal 5'-phosphate  (cytosol)
   Genes: WP_015246277.1 or WP_015250664.1

22. D-alanine transaminase (ALATA_D2)
   D-Alanine + Pyridoxal 5'-phosphate -> Pyridoxamine 5'-phosphate + Pyruvate  (cytosol)
   Genes: WP_015244734.1

23. Hypothetical enyme (HYPOE), EC 3.1.3.74
   H2O + Pyridoxamine 5'-phosphate -> Phosphate + Pyridoxamine  (cytosol)
   Genes: WP_015246873.1

24. Pyridoxamine 5'-phosphate oxidase (PYAM5PO), EC 1.4.3.5
   H2O + O2 + Pyridoxamine 5'-phosphate -> Hydrogen peroxide + Ammonium + Pyridoxal 5'-phosphate  (cytosol)
   Genes: WP_015246277.1 or WP_015250664.1

25. Alanine transaminase (ALATA_L2)
   L-Alanine + Pyridoxal 5'-phosphate -> Pyridoxamine 5'-phosphate + Pyruvate  (cytosol)
   Genes: WP_015244734.1

26. Pyridoxal 5-phosphate phosphatase (PYDXPP), EC 3.1.3.74
   H2O + Pyridoxal 5'-phosphate -> Phosphate + Pyridoxal  (cytosol)
   Genes: WP_015244402.1 or WP_015246873.1

27. Pyridoxal kinase (PYDXK), EC 2.7.1.35
   ATP + Pyridoxal -> ADP + H+ + Pyridoxal 5'-phosphate  (cytosol)

28. Pyridoxine 5-phosphate phosphatase (PDXPP), EC 3.1.3.74
   H2O + Pyridoxine 5'-phosphate -> Phosphate + Pyridoxine  (cytosol)
   Genes: WP_015244402.1 or WP_015246873.1

29. Thiazole phosphate synthesis (THZPSN)
   ATP + L-Cysteine + 1-deoxy-D-xylulose 5-phosphate + L-Tyrosine -> 4-Methyl-5-(2-phosphoethyl)-thiazole + L-Alanine + AMP + CO2 + H+ + H2O + Diphosphate + 4-Hydroxy-benzyl alcohol  (cytosol)
   Genes: WP_015248459.1

30. Thiamine-phosphate diphosphorylase (TMPPP), EC 2.5.1.3
   2-Methyl-4-amino-5-hydroxymethylpyrimidine diphosphate + 4-Methyl-5-(2-phosphoethyl)-thiazole + H+ -> Diphosphate + Thiamin monophosphate  (cytosol)
   Genes: WP_015248063.1

31. Thiamine-phosphate kinase (TMPK), EC 2.7.4.16
   ATP + Thiamin monophosphate -> ADP + Thiamine diphosphate  (cytosol)
   Genes: WP_015248602.1

32. Thiazole phosphate synthesis (THZPSN3)
   ATP + Dehydroglycine + 1-deoxy-D-xylulose 5-phosphate + H+ + IscS with bound sulfur + NADPH -> 4-Methyl-5-(2-phosphoethyl)-thiazole + AMP + CO2 + 2 H2O + IscS sulfur acceptor protein + NADP+ + Diphosphate  (cytosol)

33. ISC Cysteine desulfuration (ICYSDS)
   L-Cysteine + IscS sulfur acceptor protein -> L-Alanine + IscS with bound sulfur  (cytosol)
   Genes: WP_015243881.1 or WP_015246970.1

34. ISC [2Fe-2S] regeneration (I2FE2SR)
   [2Fe-1S] desulfurated iron-sulfur cluster + IscS with bound sulfur + IscU scaffold protein -> 4 H+ + IscS sulfur acceptor protein + IscU with bound [2Fe-2S] cluster  (cytosol)
   Genes: (WP_015243881.1 and WP_015249994.1) or (WP_015244793.1 and WP_015246970.1)

35. ISC [2Fe-2S] Synthesis II (I2FE2SS2)
   FADH2 + 2 Fe2+ + 2 IscS with bound sulfur + IscU with bound [2Fe-2S] cluster -> FAD + 6 H+ + 2 IscS sulfur acceptor protein + IscU with two bound [2Fe-2S] clusters  (cytosol)
   Genes: WP_015243881.1 and WP_015249994.1

36. ISC [4Fe-4S] Reduction (I4FE4SR)
   FADH2 + 2 H+ + IscU with two bound [2Fe-2S] clusters -> FAD + IscU with bound [4Fe-4S] cluster  (cytosol)
   Genes: WP_015244793.1 or (WP_015243881.1 and WP_015249994.1)

37. ISC [4Fe-4S] Transfer (I4FE4ST)
   4 H+ + IscU with bound [4Fe-4S] cluster -> [4Fe-4S] iron-sulfur cluster + IscU scaffold protein  (cytosol)
   Genes: (WP_015243881.1 and WP_015249994.1) or (WP_015244793.1 and WP_015246969.1)

38. Lipoate synthase (LIPOS)
   [4Fe-4S] iron-sulfur cluster + 2 S-Adenosyl-L-methionine + H+ + NAD+ + Octanoate (protein bound) -> [2Fe-2S] iron-sulfur cluster + 2 5'-Deoxyadenosine + 2 Fe2+ + Lipoate (protein bound) + 2 L-Methionine + NADH  (cytosol)
   Genes: WP_015247124.1

39. Biotin synthase (BTS5)
   [2Fe-2S] iron-sulfur cluster + S-Adenosyl-L-methionine + Dethiobiotin -> [2Fe-1S] desulfurated iron-sulfur cluster + Biotin + 5'-Deoxyadenosine + H+ + L-Methionine  (cytosol)
   Genes: WP_015249572.1

40. Biotin synthase (BTS3r), EC 2.8.1.6
   Dethiobiotin + 2 Sulfur <-> Biotin + Hydrogen sulfide  (cytosol)

41. 5'-deoxyadenosine nuclosidase (5DOAN)
   5'-Deoxyadenosine + H2O -> 5'-deoxyribose + Adenine  (cytosol)
   Genes: WP_015246402.1

42. Ferrochelatase (FCLT), EC 4.99.1.1
   Fe2+ + Protoporphyrin -> 2 H+ + Protoheme  (cytosol)
   Genes: WP_015245818.1

43. Sirohydrochlorin ferrochelatase (SHCHF), EC 4.99.1.4
   Fe2+ + Sirohydrochlorin -> 3 H+ + Siroheme  (cytosol)
   Genes: WP_015243848.1

44. ISC [2Fe-2S] Transfer (I2FE2ST)
   4 H+ + IscU with bound [2Fe-2S] cluster -> [2Fe-2S] iron-sulfur cluster + IscU scaffold protein  (cytosol)
   Genes: (WP_015243881.1 and WP_015249994.1) or (WP_015244793.1 and WP_015246969.1)

45. Glutamyl-tRNA synthetase (GLUTRS), EC 6.1.1.24
   ATP + L-Glutamate + TRNA (Glu) -> AMP + L-Glutamyl-tRNA(Glu) + Diphosphate  (cytosol)
   Genes: WP_015244731.1 or WP_020466945.1

46. Glutamyl-tRNA reductase (GLUTRR), EC 1.2.1.70
   L-Glutamyl-tRNA(Glu) + H+ + NADPH -> L-Glutamate 1-semialdehyde + NADP+ + TRNA (Glu)  (cytosol)
   Genes: WP_015243856.1

47. Glutamate-1-semialdehyde aminotransferase (G1SAT), EC 5.4.3.8
   L-Glutamate 1-semialdehyde <-> 5-Amino-4-oxopentanoate  (cytosol)
   Genes: WP_015244043.1 or WP_015249771.1

48. Porphobilinogen synthase (PPBNGS), EC 4.2.1.24
   2 5-Amino-4-oxopentanoate -> H+ + 2 H2O + Porphobilinogen  (cytosol)
   Genes: WP_015249773.1

49. Hydroxymethylbilane synthase (HMBS), EC 4.3.1.8
   H2O + 4 Porphobilinogen -> Hydroxymethylbilane + 4 Ammonium  (cytosol)
   Genes: WP_015247151.1

50. Uroporphyrinogen-III synthase (UPP3S), EC 4.2.1.75
   Hydroxymethylbilane -> H2O + Uroporphyrinogen III  (cytosol)
   Genes: WP_015244821.1 or WP_015249266.1

51. Uroporphyrinogen methyltransferase (UPP3MT), EC 2.1.1.107
   2 S-Adenosyl-L-methionine + Uroporphyrinogen III -> 2 S-Adenosyl-L-homocysteine + Dihydrosirohydrochlorin + H+  (cytosol)
   Genes: WP_015249266.1

52. Sirohydrochlorin dehydrogenase (NAD) (SHCHD2), EC 1.3.1.76
   Dihydrosirohydrochlorin + NAD+ -> H+ + NADH + Sirohydrochlorin  (cytosol)
   Genes: WP_015243848.1

53. Uroporphyrinogen decarboxylase (uroporphyrinogen III) (UPPDC1), EC 4.1.1.37
   4 H+ + Uroporphyrinogen III -> 4 CO2 + Coproporphyrinogen III  (cytosol)
   Genes: WP_020465628.1

54. Coproporphyrinogen oxidase (O2 required) (CPPPGO), EC 1.3.3.3
   Coproporphyrinogen III + 2 H+ + O2 -> 2 CO2 + 2 H2O + Protoporphyrinogen IX  (cytosol)
   Genes: WP_015249993.1

55. Protoporphyrinogen oxidase (aerobic) (PPPGO), EC 1.3.3.4
   1.5 O2 + Protoporphyrinogen IX -> 3 H2O + Protoporphyrin  (cytosol)
   Genes: WP_015246580.1

56. O-Phospho-4-hydroxy-L-threonine:2-oxoglutarate aminotransferase (OHPBAT), EC 2.6.1.52
   L-Glutamate + 2-Oxo-3-hydroxy-4-phosphobutanoate <-> 2-Oxoglutarate + O-Phospho-4-hydroxy-L-threonine  (cytosol)

57. S-adenosylmethione:2-demethylmenaquinone methyltransferase (AMMQT8_2)
   2-Demethylmenaquinone 8 + S-Adenosyl-L-methionine -> S-Adenosyl-L-homocysteine + H+ + Menaquinone 8  (cytosol)
   Genes: WP_015245241.1 or WP_015247901.1

58. L-aspartate oxidase (ASPO4)
   L-Aspartate + Menaquinone 8 -> H+ + Iminoaspartate + Menaquinol 8  (cytosol)
   Genes: WP_015249687.1

59. Quinolinate synthase (QULNS), EC 2.5.1.72
   Dihydroxyacetone phosphate + Iminoaspartate -> 2 H2O + Phosphate + Quinolinate  (cytosol)
   Genes: WP_015246255.1

60. Nicotinate-nucleotide diphosphorylase (carboxylating) (NNDPR), EC 2.4.2.19
   2 H+ + 5-Phospho-alpha-D-ribose 1-diphosphate + Quinolinate -> CO2 + Nicotinate D-ribonucleotide + Diphosphate  (cytosol)
   Genes: WP_015249927.1

61. 4-amino-2-methyl-5-phosphomethylpyrimidine synthetase (AMPMS2)
   5-amino-1-(5-phospho-D-ribosyl)imidazole + H2O + NAD+ -> 4-Amino-2-methyl-5-phosphomethylpyrimidine + 2 Formate + 3 H+ + NADH  (cytosol)
   Genes: WP_015249836.1

62. Phosphomethylpyrimidine kinase (PMPK), EC 2.7.4.7
   4-Amino-2-methyl-5-phosphomethylpyrimidine + ATP -> 2-Methyl-4-amino-5-hydroxymethylpyrimidine diphosphate + ADP  (cytosol)

63. 2-Methyl-4-amino-5-hydroxymethylpyrimidine diphosphatase (2MAHMP)
   2-Methyl-4-amino-5-hydroxymethylpyrimidine diphosphate + H2O -> 4-Amino-2-methyl-5-phosphomethylpyrimidine + H+ + Phosphate  (cytosol)
   Genes: WP_015248463.1

64. Aspartate 1-decarboxylase (ASP1DC), EC 4.1.1.15
   L-Aspartate + H+ -> Beta-Alanine + CO2  (cytosol)
   Genes: WP_015243835.1 or WP_015245652.1 or WP_015248567.1

65. Pantothenate synthase (PANTS), EC 6.3.2.1
   Beta-Alanine + ATP + (R)-Pantoate -> AMP + H+ + (R)-Pantothenate + Diphosphate  (cytosol)
   Genes: WP_015248566.1

66. Pantothenate kinase (PNTK), EC 2.7.1.33
   ATP + (R)-Pantothenate -> D-4'-Phosphopantothenate + ADP + H+  (cytosol)
   Genes: WP_015249680.1

67. L-aspartate oxidase (ASPO3)
   L-Aspartate + Ubiquinone-8 -> H+ + Iminoaspartate + Ubiquinol-8  (cytosol)
   Genes: WP_015249687.1

68. L-aspartate oxidase (ASPO5), EC 1.5.99
   L-Aspartate + Fumarate -> H+ + Iminoaspartate + Succinate  (cytosol)
   Genes: WP_015249687.1

69. L-aspartate oxidase (ASPO6), EC 1.4.3.16
   L-Aspartate + O2 -> H+ + Hydrogen peroxide + Iminoaspartate  (cytosol)
   Genes: WP_015249687.1

70. Biotin synthase (ala-L producing) (BTS2)
   L-Cysteine + Dethiobiotin -> L-Alanine + Biotin + 2 H+  (cytosol)
   Genes: WP_015249572.1

71. Biotin synthase (BTS4), EC 2.8.1.6
   S-Adenosyl-L-methionine + Dethiobiotin + Sulfur -> Biotin + 5'-Deoxyadenosine + H+ + L-Methionine  (cytosol)
   Genes: WP_015249572.1

72. Cobinamide adenyltransferase (CBIAT), EC 2.5.1.17
   ATP + Cobinamide + H+ <-> Adenosyl cobinamide + Inorganic triphosphate  (cytosol)
   Genes: WP_015245141.1

73. Cob(I)alamin adenosyltransferase (CBLAT), EC 2.5.1.17
   ATP + Cob(I)alamin + H+ <-> Adenosylcobalamin + Inorganic triphosphate  (cytosol)
   Genes: WP_015245141.1

74. Cobinamide adenyltransferase (CBIAT_DELETE)
   ATP + Cobinamide + H2O -> Adenosyl cobinamide + Phosphate + Diphosphate  (cytosol)
   Genes: WP_015245141.1

75. Cob(I)alamin adenosyltransferase (CBLAT_DELETE), EC 2.5.1.17
   ATP + Cob(I)alamin + H2O -> Adenosylcobalamin + Phosphate + Diphosphate  (cytosol)
   Genes: WP_015245141.1

76. 3,4-Dihydroxy-2-butanone-4-phosphate synthase (DB4PS), EC 4.1.99.12
   D-Ribulose 5-phosphate -> 3,4-dihydroxy-2-butanone 4-phosphate + Formate + H+  (cytosol)
   Genes: WP_015249776.1

77. Riboflavin synthase (RBFSa), EC 2.5.1.78
   4-(1-D-Ribitylamino)-5-aminouracil + 3,4-dihydroxy-2-butanone 4-phosphate -> 6,7-Dimethyl-8-(1-D-ribityl)lumazine + 2 H2O + Phosphate  (cytosol)
   Genes: WP_015248611.1

78. Riboflavin synthase (RBFSb), EC 2.5.1.9
   2 6,7-Dimethyl-8-(1-D-ribityl)lumazine -> 4-(1-D-Ribitylamino)-5-aminouracil + Riboflavin  (cytosol)
   Genes: WP_015248611.1

79. Riboflavin kinase (RBFK), EC 2.7.1.26
   ATP + Riboflavin -> ADP + FMN + H+  (cytosol)
   Genes: WP_015244436.1 or WP_015244624.1

80. FMN adenylyltransferase (FMNAT), EC 2.7.7.2
   ATP + FMN + H+ -> FAD + Diphosphate  (cytosol)
   Genes: WP_015244624.1

81. FMN reductase (FMNRx), EC 1.5.1.42
   FMN + H+ + NADH -> Reduced FMN + NAD+  (cytosol)
   Genes: WP_015247121.1 or WP_015249466.1

82. FMN reductase (FMNRx2), EC 1.5.1.39
   FMN + H+ + NADPH -> Reduced FMN + NADP+  (cytosol)
   Genes: WP_015247121.1

83. 2,3-dihydroxybenzoylserine hydrolase (DHBSH)
   2,3-dihydroxybenzoylserine + H2O -> 2,3-Dihydroxybenzoate + L-Serine  (cytosol)

84. 2,3-dihydro-2,3-dihydroxybenzoate dehydrogenase (DHBD), EC 1.3.1.28
   2,3-Dihydro-2,3-dihydroxybenzoate + NAD+ <-> 2,3-Dihydroxybenzoate + H+ + NADH  (cytosol)
   Genes: WP_015249300.1

85. 2,3-dihydroxybenzoate adenylate synthase (DHBS), EC 2.7.7.58
   2,3-Dihydroxybenzoate + ATP + H+ -> (2,3-Dihydroxybenzoyl)adenylate + Diphosphate  (cytosol)

86. Enterochelin synthase (ENTCS_1)
   3 (2,3-Dihydroxybenzoyl)adenylate + 3 L-seryl-AMP -> 6 AMP + Enterochelin + 6 H+  (cytosol)

87. 2,3-dihydroxybenzoate adenylate synthase (DHBSr), EC 2.7.7.58
   2,3-Dihydroxybenzoate + ATP -> (2,3-Dihydroxybenzoyl)adenylate + Diphosphate  (cytosol)

88. (L-seryl)adenylate synthase (SERASr)
   ATP + H+ + L-Serine <-> Diphosphate + L-seryl-AMP  (cytosol)
   Genes: WP_015245580.1

89. Erythrose 4-phosphate dehydrogenase (E4PD), EC 1.2.1.72
   D-Erythrose 4-phosphate + H2O + NAD+ <-> 4-Phospho-D-erythronate + 2 H+ + NADH  (cytosol)
   Genes: WP_015246631.1

90. Erythronate 4-phosphate (4per) dehydrogenase (PERD), EC 1.1.1.290
   4-Phospho-D-erythronate + NAD+ <-> H+ + NADH + 2-Oxo-3-hydroxy-4-phosphobutanoate  (cytosol)
   Genes: WP_015249426.1

91. Glutathione oxidoreductase (GTHOr), EC 1.8.1.7
   Oxidized glutathione + H+ + NADPH <-> 2 Reduced glutathione + NADP+  (cytosol)

92. Glutathione hydralase (periplasmic) (GTHRDHpp), EC 3.4.19, 3.4.19.13
   Reduced glutathione + H2O -> Cys-Gly + L-Glutamate  (periplasm)
   Genes: WP_020466380.1

93. GTP cyclohydrolase I (GTPCI), EC 3.5.4.16
   GTP + H2O -> 2-Amino-4-hydroxy-6-(erythro-1,2,3-trihydroxypropyl)dihydropteridine triphosphate + Formate + H+  (cytosol)
   Genes: WP_015246424.1 or WP_015249740.1

94. Dihydroneopterin triphosphate pyrophosphatase (DNTPPA), EC 3.6.1.67
   2-Amino-4-hydroxy-6-(erythro-1,2,3-trihydroxypropyl)dihydropteridine triphosphate + H2O -> Dihydroneopterin monophosphate + H+ + Diphosphate  (cytosol)
   Genes: WP_015246030.1 or WP_015246661.1 or WP_015248278.1 or WP_015248392.1

95. Dihydroneopterin monophosphate dephosphorylase (DNMPPA), EC 3.6.1.-
   Dihydroneopterin monophosphate + H2O -> Dihydroneopterin + Phosphate  (cytosol)
   Genes: WP_015246661.1 or WP_015248392.1

96. Dihydroneopterin aldolase reversible (DHNPA2r), EC 4.1.2.25
   Dihydroneopterin <-> 6-hydroxymethyl dihydropterin + Glycolaldehyde  (cytosol)

97. 6-hydroxymethyl-dihydropterin pyrophosphokinase (HPPK2), EC 2.7.6.3
   6-hydroxymethyl dihydropterin + ATP -> 6-hydroxymethyl-dihydropterin pyrophosphate + AMP + H+  (cytosol)
   Genes: WP_015248739.1

98. GTP cyclohydrolase II (25drapp) (GTPCII2), EC 3.5.4.25
   GTP + 3 H2O -> 2,5-Diamino-6-(ribosylamino)-4-(3H)-pyrimidinone 5'-phosphate + Formate + 2 H+ + Diphosphate  (cytosol)
   Genes: WP_015249776.1

99. Diaminohydroxyphosphoribosylaminopryrimidine deaminase (25drapp) (DHPPDA2), EC 3.5.4.26
   2,5-Diamino-6-(ribosylamino)-4-(3H)-pyrimidinone 5'-phosphate + H+ + H2O -> 5-Amino-6-(5'-phosphoribosylamino)uracil + Ammonium  (cytosol)
   Genes: WP_015247102.1

100. 5-amino-6-(5-phosphoribosylamino)uracil reductase (APRAUR), EC 1.1.1.193
   5-Amino-6-(5'-phosphoribosylamino)uracil + H+ + NADPH -> 5-Amino-6-(5'-phosphoribitylamino)uracil + NADP+  (cytosol)
   Genes: WP_015247102.1

101. Pyrimidine phosphatase (PMDPHT), EC 3.1.3.-
   5-Amino-6-(5'-phosphoribitylamino)uracil + H2O -> 4-(1-D-Ribitylamino)-5-aminouracil + Phosphate  (cytosol)

102. GTP diphosphokinase (GTPDPK), EC 2.7.6.5
   ATP + GTP -> AMP + Guanosine 3'-diphosphate 5'-triphosphate + H+  (cytosol)
   Genes: WP_015244383.1

103. Guanosine 3'-diphosphate 5'-triphosphate 3'-diphosphatase (GDPTPDP), EC 3.1.7.2
   Guanosine 3'-diphosphate 5'-triphosphate + H2O -> GTP + Diphosphate  (cytosol)

104. Hydroxymethylpyrimidine kinase (ATP) (HMPK1), EC 2.7.1.49
   4-Amino-5-hydroxymethyl-2-methylpyrimidine + ATP -> 4-Amino-2-methyl-5-phosphomethylpyrimidine + ADP + H+  (cytosol)

105. Isochorismate synthase (ICHORS), EC 5.4.4.2
   Chorismate <-> Isochorismate  (cytosol)

106. Isochorismatase (ICHORT), EC 3.3.2.1
   H2O + Isochorismate -> 2,3-Dihydro-2,3-dihydroxybenzoate + Pyruvate  (cytosol)

107. Lipoyl(octanoyl) transferase (LIPOCT)
   H+ + Octanoyl-ACP (n-C8:0ACP) -> Acyl carrier protein + Octanoate (protein bound)  (cytosol)
   Genes: WP_015247125.1

108. 3-methyl-2-oxobutanoate hydroxymethyltransferase (MOHMT), EC 2.1.2.11
   3-Methyl-2-oxobutanoate + H2O + 5,10-Methylenetetrahydrofolate -> 2-Dehydropantoate + 5,6,7,8-Tetrahydrofolate  (cytosol)
   Genes: WP_015246351.1

109. 2-dehydropantoate 2-reductase (DPR), EC 1.1.1.169
   2-Dehydropantoate + H+ + NADPH -> NADP+ + (R)-Pantoate  (cytosol)
   Genes: WP_015248242.1

110. NAD diphosphatase (NADDP), EC 3.6.1.9
   H2O + NAD+ -> AMP + 2 H+ + NMN  (cytosol)
   Genes: WP_015246041.1

111. Nicotinamide-nucleotide adenylyltransferase (NMNAT), EC 2.7.7.18
   ATP + H+ + NMN -> NAD+ + Diphosphate  (cytosol)
   Genes: WP_015250400.1

112. NAD kinase (NADK), EC 2.7.1.23
   ATP + NAD+ -> ADP + H+ + NADP+  (cytosol)
   Genes: WP_015250557.1

113. NAD synthase (nh3) (NADS1), EC 6.3.1.5
   ATP + Deamino-NAD+ + Ammonium -> AMP + H+ + NAD+ + Diphosphate  (cytosol)
   Genes: WP_015247949.1

114. Nicotinamidase (NNAM), EC 3.5.1.19
   H2O + Nicotinamide -> Nicotinate + Ammonium  (cytosol)
   Genes: WP_015245584.1 or WP_015246979.1

115. Octanoate non-lipoylated apo domain ligase (OCTNLL)
   ATP + H+ + Octanoate (n-C8:0) -> AMP + Octanoate (protein bound) + Diphosphate  (cytosol)
   Genes: WP_015249692.1

116. Phosphopantothenoylcysteine decarboxylase (PPCDC), EC 4.1.1.36
   N-((R)-4-Phosphopantothenoyl)-L-cysteine + H+ -> CO2 + Pantetheine 4'-phosphate  (cytosol)
   Genes: WP_015248134.1

117. Pantetheine-phosphate adenylyltransferase (PTPATi), EC 2.7.7.3
   ATP + H+ + Pantetheine 4'-phosphate -> Dephospho-CoA + Diphosphate  (cytosol)
   Genes: WP_015249576.1

118. Dephospho-CoA kinase (DPCOAK), EC 2.7.1.24
   ATP + Dephospho-CoA -> ADP + CoA + H+  (cytosol)
   Genes: WP_015248613.1

119. Ribosylnicotinamide kinase (RNMK), EC 2.7.1.22
   ATP + N Ribosylnicotinamide C11H15N2O5 -> ADP + H+ + NMN  (cytosol)
   Genes: WP_015248850.1

120. Tyrosine lyase (TYRL), EC 4.1.99.19
   S-Adenosyl-L-methionine + NADPH + L-Tyrosine -> P-Cresol + 5'-Deoxyadenosine + Dehydroglycine + H+ + L-Methionine + NADP+  (cytosol)
   Genes: WP_015248507.1